Polypeptide chain elongation in Caulobacter zeae

Class: Protein biosynthesis. Proteins placed by automatic annotation (unreviewed entries).

Other members. Genes: efp (SGCZBJ_20520, A0A2N5D5M9)
